Glutamine biosynthesis in Mariniflexile TRM1-10

Genome GCF_003425985.1 (Bacteroidota); 6 of 6 orthologous groups present.

- GdhA, Glutamate dehydrogenase (COG0334; EC 1.4.1.2;EC 1.4.1.4): CJ739_RS01245 (WP_117178658.1, 434 aa), CJ739_RS04280 (WP_117172802.1, 408 aa), CJ739_RS06475 (WP_117178798.1, 447 aa)
  L-glutamate + NAD(+) + H2O = 2-oxoglutarate + NH4(+) + NADH + H(+); L-glutamate + NADP(+) + H2O = 2-oxoglutarate + NH4(+) + NADPH + H(+)
- GlnA, Glutamine synthetase (COG0174; EC 6.3.1.2): CJ739_RS13690 (WP_117176280.1, 340 aa)
  L-glutamate + NH4(+) + ATP = L-glutamine + ADP + phosphate + H(+)
- GltB1, Glutamate synthase domain 1 (COG0067; EC 1.4.1.13): CJ739_RS08895 (WP_236951641.1, 1504 aa)
  2 L-glutamate + NADP(+) = L-glutamine + 2-oxoglutarate + NADPH + H(+)
- GltB2, Glutamate synthase domain 2 (COG0069; EC 1.4.1.13): CJ739_RS08895 (WP_236951641.1, 1504 aa)
  2 L-glutamate + NADP(+) = L-glutamine + 2-oxoglutarate + NADPH + H(+)
- GltB3, Glutamate synthase domain 3 (COG0070; EC 1.4.1.13): CJ739_RS08895 (WP_236951641.1, 1504 aa)
  2 L-glutamate + NADP(+) = L-glutamine + 2-oxoglutarate + NADPH + H(+)
- GltD, NADPH-dependent glutamate synthase small chain (COG0493; EC 1.4.1.13): CJ739_RS08890 (WP_117174457.1, 487 aa)
  2 L-glutamate + NADP(+) = L-glutamine + 2-oxoglutarate + NADPH + H(+)
